EMBL GEMs Nitrosovibrio tenuis Nv1: 4 hydroxyphenylacetate catabolism
Organism: Nitrosovibrio tenuis Nv1
4 reactions.
The model file names no subsystems; reactions are grouped by the subsystem or pathway that their identifiers have in BiGG, VMH, KEGG or MetaCyc, so a group may be only a fragment of its pathway.

1. 4 hydroxyphenylacetate 3 monooxygenase FADH2 (4HOXPACMOF), EC 1.14.14.9
   FADH2 + O2 + 4-Hydroxyphenylacetate => FAD + H2O + 3-4-Dihydroxyphenylacetate  (cytosol)

2. 3 4 dihydroxyphenylacetate 2 3 dioxygenase (DHPDO), EC 1.13.11.15
   O2 + 3-4-Dihydroxyphenylacetate => H+ + 2-Hydroxy-5-carboxymethylmuconate-Semialdehyde  (cytosol)

3. 4 carboxy 2 hydroxymuconate 6 semialdehyde dehydrogenase (CMCMSAD), EC 1.2.1.60
   H2O + NAD+ + 2-Hydroxy-5-carboxymethylmuconate-Semialdehyde => 2 H+ + NADH + 5-Carboxymethyl-2-hydroxymuconate  (cytosol)

4. 5 carboxy 2 oxohept 3 enedioate decarboxylation (OPTCCL)
   H+ + 5-Carboxy-2-oxohept-3-enedioate => CO2 + 2-Hydroxyhepta-2-4-dienedioate  (cytosol)